Glycine, serine and threonine metabolism in unclassified Clostridiales 1 (metagenomic species pangenome msp_1166)
Subsystem of Gut microbiome atlas model msp_1166, a genome-scale metabolic model of unclassified Clostridiales 1 (metagenomic species pangenome msp_1166). It holds 7 reactions.
The model file names no subsystems; reactions are grouped by the subsystem or pathway that their identifiers have in BiGG, VMH, KEGG or MetaCyc, so a group may be only a fragment of its pathway.

- L-Serine => NH3 + Pyruvate in the cytosol. L-serine ammonia-lyase (EC 4.2.1.13, 4.3.1.15, 4.3.1.17, 4.3.1.19), no gene assigned.
- ATP + L-Aspartate + H+ <=> ADP + 4-Phospho-L-aspartate in the cytosol. ATP:L-aspartate 4-phosphotransferase (EC 2.7.2.4), no gene assigned.
- NADP + Phosphate + L-Aspartate4-semialdehyde <=> NADPH + 4-Phospho-L-aspartate in the cytosol. L-Aspartate-4-semialdehyde:NADP+ oxidoreductase (phosphorylating) (EC 1.2.1.11), no gene assigned.
- H2O + O2 + Sarcosine => H2O2 + Glycine + Formaldehyde in the cytosol. Sarcosine:oxygen oxidoreductase (demethylating) (EC 1.5.3.1), no gene assigned.
- 2-Oxoglutarate + Glycine <=> L-Glutamate + Glyoxalate in the cytosol. Glycine:2-oxoglutarate aminotransferase (EC 2.6.1.4), no gene assigned.
- H2O + Cystathionine <=> NH3 + L-Cysteine + 2-Oxobutyrate in the cytosol. L-Cystathionine Lysteine-lyase (deaminating) (EC 4.4.1.1), no gene assigned.
- L-Serine + Indoleglycerol phosphate => H2O + L-Tryptophan + Glyceraldehyde3-phosphate in the cytosol. L-Serine hydro-lyase (adding indoleglycerol-phosphate) (EC 4.2.1.20), no gene assigned.